Folate biosynthesis in Pseudodesulfovibrio aespoeensis Aspo 2
Subsystem of EMBL GEMs Pseudodesulfovibrio aespoeensis Aspo 2, a genome-scale metabolic model of Pseudodesulfovibrio aespoeensis Aspo 2. It holds 3 reactions and 2 genes.
The model file names no subsystems; reactions are grouped by the subsystem or pathway that their identifiers have in BiGG, VMH, KEGG or MetaCyc, so a group may be only a fragment of its pathway.

1. Dihydroneopterin aldolase (DHNPA_1)
   Dihydroneopterin → Glycolaldehyde + 2 Amino 4 hydroxy 6 hydroxymethyl 7 8 dihydropteridine  (cytosol)

2. Dihydropteroate synthase (DHPS)
   4-Aminobenzoate + 2 Amino 4 hydroxy 6 hydroxymethyl 7 8 dihydropteridine → Dihydropteroate + H2O  (cytosol)
   Genes: WP_013514201.1

3. PABB, EC 2.6.1.85
   Chorismate + Ammonium → 4-amino-4-deoxychorismate + H2O  (cytosol)
   Genes: WP_083808704.1

Genes: WP_013514201.1, WP_083808704.1